A KEGG organism pathway
Organism: Streptomyces roseicoloratus (Prokaryotes > Bacteria > Actinomycetota > Streptomyces)
Derived from the reference map by orthology, which does not show that the pathway is active here.

[Reaction sequence 1]
(1) D-Glucose 1-phosphate => dTDP-glucose. dTTP + D-Glucose 1-phosphate <=> Diphosphate + dTDP-glucose (R02328, EC 2.7.7.24). Catalysed by glucose-1-phosphate thymidylyltransferase: rfbA (RGF97_23025).
(2) dTDP-glucose => dTDP-4-oxo-6-deoxy-D-glucose. dTDP-glucose <=> dTDP-4-oxo-6-deoxy-D-glucose + H2O (R06513, EC 4.2.1.46). Catalysed by dTDP-glucose 4,6-dehydratase: rfbB (RGF97_23020).
(3) dTDP-4-oxo-6-deoxy-D-glucose <=> dTDP-4-dehydro-beta-L-rhamnose (R06514, EC 5.1.3.13). Catalysed by dTDP-4-dehydrorhamnose 3,5-epimerase: rfbC (RGF97_23030).
(4) dTDP-4-dehydro-beta-L-rhamnose => dTDP-L-rhamnose. dTDP-L-rhamnose + NADP+ <=> dTDP-4-dehydro-beta-L-rhamnose + NADPH + H+ (R02777, EC 1.1.1.133). Catalysed by dTDP-4-dehydrorhamnose reductase: rfbD (RGF97_23015).

[Further reactions]
UDP-glucose => UDP-glucuronate. UDP-glucose + H2O + 2 NAD+ <=> UDP-glucuronate + 2 NADH + 2 H+ (R00286, EC 1.1.1.22). Catalysed by UDPglucose 6-dehydrogenase: RGF97_20340.
UDP-N-acetyl-alpha-D-glucosamine => UDP-N-acetyl-2-amino-2-deoxy-D-glucuronate. UDP-N-acetyl-alpha-D-glucosamine + 2 NAD+ + H2O <=> UDP-N-acetyl-2-amino-2-deoxy-D-glucuronate + 2 NADH + 2 H+ (R00421, EC 1.1.1.136). Catalysed by UDP-N-acetyl-D-glucosamine dehydrogenase: RGF97_12220.
UDP-2-acetamido-3-amino-2,3-dideoxy-alpha-D-glucuronate => UDP-2,3-diacetamido-2,3-dideoxy-alpha-D-glucuronate. Acetyl-CoA + UDP-2-acetamido-3-amino-2,3-dideoxy-alpha-D-glucuronate <=> CoA + UDP-2,3-diacetamido-2,3-dideoxy-alpha-D-glucuronate (R10100, EC 2.3.1.201). Catalysed by UDP-2-acetamido-3-amino-2,3-dideoxy-glucuronate N-acetyltransferase: RGF97_30130.
UDP-N-acetyl-alpha-D-glucosamine <=> UDP-N-acetyl-D-mannosamine (R00420, EC 5.1.3.14). Catalysed by UDP-N-acetylglucosamine 2-epimerase (non-hydrolysing): wecB (RGF97_30080), wecB (RGF97_31080).
D-Mannose 1-phosphate <=> GDP-mannose. GTP + D-Mannose 1-phosphate <=> Diphosphate + GDP-mannose (R00885, EC 2.7.7.13). Catalysed by mannose-1-phosphate guanylyltransferase: RGF97_20410; mannose-1-phosphate guanylyltransferase / phosphomannomutase: RGF97_29170.
D-Glucose 1-phosphate <=> UDP-glucose. UTP + D-Glucose 1-phosphate <=> Diphosphate + UDP-glucose (R00289, EC 2.7.7.9). Catalysed by UTP--glucose-1-phosphate uridylyltransferase: galU (RGF97_19585), galU (RGF97_22950).
N-Acetyl-alpha-D-glucosamine 1-phosphate => UDP-N-acetyl-alpha-D-glucosamine. UTP + N-Acetyl-alpha-D-glucosamine 1-phosphate <=> Diphosphate + UDP-N-acetyl-alpha-D-glucosamine (R00416, EC 2.7.7.23). Catalysed by bifunctional UDP-N-acetylglucosamine pyrophosphorylase / glucosamine-1-phosphate N-acetyltransferase: glmU (RGF97_19920).

This pathway is O-Antigen nucleotide sugar biosynthesis - Streptomyces roseicoloratus.
KEGG pathway sroc00541
Class: Metabolism > Glycan biosynthesis and metabolism

[Modules complete in this genome]
dTDP-L-Rha biosynthesis, Glc-1P => dTDP-L-Rha (M00793)
